Regulon: Cagra.2636s0029 targets
Species: Capsella grandiflora
Database: PlantRegMap
Method: promoter motif matches that lie in conserved elements or pass the FunTFBS conservation filter

Targets with a functional binding site (FunTFBS) (27):
Cagra.0050s0028, Cagra.0086s0002, Cagra.0096s0009, Cagra.0301s0086, Cagra.0301s0087, Cagra.0334s0008, Cagra.0495s0046, Cagra.0596s0060, Cagra.0799s0005, Cagra.1036s0058, Cagra.1632s0035, Cagra.16435s0020, Cagra.16630s0009, Cagra.1671s0356, Cagra.1777s0037, Cagra.1968s0007, Cagra.2350s0040, Cagra.2539s0002, Cagra.2848s0055, Cagra.29743s0002, Cagra.3519s0002, Cagra.4190s0001, Cagra.5163s0011, Cagra.5249s0027, Cagra.5650s0004,
Cagra.6254s0042, Cagra.8367s0006

Targets with a motif in a conserved element (250):
Cagra.0003s0039, Cagra.0007s0022, Cagra.0026s0076, Cagra.0043s0021, Cagra.0050s0039, Cagra.0050s0110, Cagra.0056s0018, Cagra.0084s0015, Cagra.0086s0011, Cagra.0094s0039, Cagra.0096s0089, Cagra.0096s0090, Cagra.0114s0021, Cagra.0133s0080, Cagra.0147s0012, Cagra.0147s0020, Cagra.0147s0021, Cagra.0179s0031, Cagra.0179s0044, Cagra.0202s0036, Cagra.0216s0010, Cagra.0239s0022, Cagra.0248s0032, Cagra.0248s0033, Cagra.0248s0075,
Cagra.0259s0007, Cagra.0288s0008, Cagra.0301s0017, Cagra.0301s0027, Cagra.0334s0020, Cagra.0342s0003, Cagra.0342s0010, Cagra.0342s0011, Cagra.0380s0004, Cagra.0381s0004, Cagra.0434s0024, Cagra.0447s0006, Cagra.0450s0025, Cagra.0456s0010, Cagra.0551s0060, Cagra.0568s0096, Cagra.0568s0097, Cagra.0575s0004, Cagra.0578s0081, Cagra.0596s0014, Cagra.0612s0017, Cagra.0612s0018, Cagra.0612s0054, Cagra.0612s0070, Cagra.0622s0008,
Cagra.0645s0016, Cagra.0664s0036, Cagra.0686s0026, Cagra.0686s0064, Cagra.0690s0054, Cagra.0751s0007, Cagra.0753s0035, Cagra.0807s0005, Cagra.0812s0008, Cagra.0812s0025, Cagra.0853s0004, Cagra.0876s0039, Cagra.0891s0007, Cagra.0891s0015, Cagra.0891s0027, Cagra.0891s0028, Cagra.0891s0089, Cagra.0894s0012, Cagra.0897s0040, Cagra.0897s0063, Cagra.0906s0024, Cagra.0906s0026, Cagra.0909s0023, Cagra.0917s0070, Cagra.0926s0049,
Cagra.0926s0081, Cagra.0946s0025, Cagra.0993s0095, Cagra.0993s0096, Cagra.0998s0004, Cagra.0998s0009, Cagra.1013s0001, Cagra.10221s0010, Cagra.1022s0003, Cagra.10291s0002, Cagra.10304s0012, Cagra.10427s0038, Cagra.1085s0056, Cagra.1097s0008, Cagra.1111s0023, Cagra.1157s0007, Cagra.1157s0009, Cagra.11598s0002, Cagra.1189s0025, Cagra.1189s0044, Cagra.1194s0009, Cagra.1194s0049, Cagra.1201s0002, Cagra.12076s0004, Cagra.1216s0013,
Cagra.1255s0004, Cagra.1261s0024, Cagra.1264s0013, Cagra.12686s0005, Cagra.13489s0001, Cagra.13578s0001, Cagra.1365s0001, Cagra.1365s0012, Cagra.1365s0027, Cagra.1365s0028, Cagra.1365s0107, Cagra.1372s0032, Cagra.1372s0033, Cagra.13768s0014, Cagra.13768s0016, Cagra.1383s0041, Cagra.1383s0060, Cagra.1393s0001, Cagra.1393s0002, Cagra.1398s0010, Cagra.14149s0003, Cagra.1504s0007, Cagra.1504s0036, Cagra.1517s0028, Cagra.1517s0029,
Cagra.1549s0005, Cagra.1569s0001, Cagra.1569s0002, Cagra.15822s0010, Cagra.1597s0019, Cagra.1618s0014, Cagra.1626s0008, Cagra.1642s0029, Cagra.1642s0087, Cagra.1645s0004, Cagra.1655s0065, Cagra.1671s0054, Cagra.1671s0116, Cagra.1671s0205, Cagra.1671s0290, Cagra.1671s0291, Cagra.1714s0014, Cagra.1725s0008, Cagra.18121s0003, Cagra.1822s0004, Cagra.1905s0010, Cagra.1945s0004, Cagra.1954s0002, Cagra.19576s0002, Cagra.1960s0008,
Cagra.1961s0035, Cagra.1968s0128, Cagra.1995s0009, Cagra.2093s0007, Cagra.2117s0058, Cagra.2117s0067, Cagra.2179s0054, Cagra.2240s0055, Cagra.2248s0017, Cagra.2252s0001, Cagra.2281s0007, Cagra.2281s0008, Cagra.23502s0004, Cagra.23502s0005, Cagra.2374s0058, Cagra.2418s0030, Cagra.2468s0003, Cagra.2468s0004, Cagra.2471s0031, Cagra.2471s0032, Cagra.2471s0038, Cagra.2471s0044, Cagra.2471s0052, Cagra.2494s0004, Cagra.2519s0053,
Cagra.2519s0055, Cagra.2564s0009, Cagra.2564s0012, Cagra.2564s0022, Cagra.2623s0007, Cagra.2641s0018, Cagra.2776s0006, Cagra.2848s0041, Cagra.3060s0001, Cagra.3356s0001, Cagra.3356s0002, Cagra.3356s0011, Cagra.3356s0076, Cagra.3356s0077, Cagra.3359s0004, Cagra.3364s0014, Cagra.3467s0014, Cagra.3501s0073, Cagra.3517s0004, Cagra.3527s0060, Cagra.3675s0011, Cagra.3706s0006, Cagra.3782s0005, Cagra.3807s0015, Cagra.3957s0002,
Cagra.3957s0012, Cagra.3960s0007, Cagra.4003s0040, Cagra.4003s0050, Cagra.4006s0020, Cagra.4031s0027, Cagra.4031s0029, Cagra.4031s0049, Cagra.4093s0013, Cagra.4190s0013, Cagra.4237s0016, Cagra.4237s0018, Cagra.4273s0011, Cagra.4395s0135, Cagra.4395s0136, Cagra.4395s0148, Cagra.4396s0006, Cagra.4396s0072, Cagra.4408s0003, Cagra.4553s0001, Cagra.4610s0006, Cagra.4686s0018, Cagra.4835s0002, Cagra.4845s0007, Cagra.4894s0005,
Cagra.4909s0026, Cagra.5118s0033, Cagra.5120s0002, Cagra.5120s0003, Cagra.5323s0008, Cagra.5414s0027, Cagra.5497s0005, Cagra.5641s0053, Cagra.5647s0058, Cagra.5742s0017, Cagra.6133s0010, Cagra.6254s0003, Cagra.6254s0033, Cagra.6594s0009, Cagra.6952s0017, Cagra.7242s0007, Cagra.7717s0002, Cagra.8004s0003, Cagra.8164s0004, Cagra.8563s0002, Cagra.8586s0003, Cagra.8967s0003, Cagra.9017s0001, Cagra.9490s0015, Cagra.9536s0001
